Organism: Aquilegia oxysepala
Source: MapMan bin assignment (PLAZA 5.0)

DNA wrapping (26):
Aqoxy1G01038, Aqoxy1G01439, Aqoxy1G02253, Aqoxy1G03822, Aqoxy208s001, Aqoxy2G00142, Aqoxy2G02027, Aqoxy2G02921, Aqoxy2G03494, Aqoxy3G01113, Aqoxy3G04118, Aqoxy3G04148, Aqoxy4G01666, Aqoxy4G01761, Aqoxy4G02132, Aqoxy4G02133, Aqoxy4G02834, Aqoxy4G02997, Aqoxy4G03094, Aqoxy4G03154, Aqoxy5G00376, Aqoxy5G00592, Aqoxy6G02430, Aqoxy7G03063, Aqoxy7G03075,
Aqoxy7G03077

DNA bridging (4):
Aqoxy2G02077, Aqoxy2G03559, Aqoxy5G00322, Aqoxy5G01471

DNA bending (12):
Aqoxy1G01750, Aqoxy2G00915, Aqoxy7G00145, Aqoxy3G04324, Aqoxy4G02681, Aqoxy6G01624, Aqoxy2G03859, Aqoxy1G04297, Aqoxy5G01012, Aqoxy4G00506, Aqoxy4G02598, Aqoxy5G01079

Modulation (3):
Aqoxy3G01661, Aqoxy1G04255, Aqoxy4G02337

MapMan bin: Chromatin organisation > chromatin structure
Identifier: 12.1
Parent bin: Chromatin organisation
Child terms with annotated genes: Chromatin organisation > chromatin structure > DNA wrapping (26); Chromatin organisation > chromatin structure > DNA bridging (4); Chromatin organisation > chromatin structure > DNA bending (12); Chromatin organisation > chromatin structure > structure modulation (3)
